Pentose phosphate pathway in Actinoplanes globisporus DSM 43857
Subsystem of EMBL GEMs Actinoplanes globisporus DSM 43857, a genome-scale metabolic model of Actinoplanes globisporus DSM 43857. It holds 11 reactions and 18 genes.
The model file names no subsystems; reactions are grouped by the subsystem or pathway that their identifiers have in BiGG, VMH, KEGG or MetaCyc, so a group may be only a fragment of its pathway.

reaction | equation | compartment | EC | gene rule | PMID
2-dehydro-3-deoxy-phosphogluconate aldolase | 2-Dehydro-3-deoxy-D-gluconate 6-phosphate -> Glyceraldehyde 3-phosphate + Pyruvate | cytosol | 4.1.2.55 | WP_020514929.1 | -
Transaldolase | Glyceraldehyde 3-phosphate + Sedoheptulose 7-phosphate <-> D-Erythrose 4-phosphate + D-Fructose 6-phosphate | cytosol | 2.2.1.2 | WP_026206121.1 | -
Sedoheptulose 1,7-bisphosphate D-glyceraldehyde-3-phosphate-lyase | Sedoheptulose 1,7-bisphosphate <-> Dihydroxyacetone phosphate + D-Erythrose 4-phosphate | cytosol | 4.1.2.13 | WP_020512453.1 or WP_020518287.1 | -
Transketolase | D-Erythrose 4-phosphate + D-Xylulose 5-phosphate <-> D-Fructose 6-phosphate + Glyceraldehyde 3-phosphate | cytosol | 2.2.1.1 | WP_026206122.1 or (WP_020508987.1 and WP_020508988.1) or (WP_020508987.1 and WP_020517168.1) | -
Transketolase | Alpha-D-Ribose 5-phosphate + D-Xylulose 5-phosphate <-> Glyceraldehyde 3-phosphate + Sedoheptulose 7-phosphate | cytosol | 2.2.1.1 | WP_026206122.1 or (WP_020508987.1 and WP_020508988.1) or (WP_020508987.1 and WP_020517168.1) | -
Beta-D-Glucose-6-phosphate NADP+ 1-oxoreductase | Nicotinamide adenine dinucleotide phosphate + Beta D glucose 6 phosphate -> 6-phospho-D-glucono-1,5-lactone + H+ + Nicotinamide adenine dinucleotide phosphate - reduced | cytosol | 1.1.1.49 | WP_020514479.1 | -
Glucose 6-phosphate dehydrogenase | D-Glucose 6-phosphate + Nicotinamide adenine dinucleotide phosphate <-> 6-phospho-D-glucono-1,5-lactone + H+ + Nicotinamide adenine dinucleotide phosphate - reduced | cytosol | 1.1.1.49 | WP_020513501.1 or WP_020514081.1 or WP_020514479.1 | -
6-phosphogluconolactonase | 6-phospho-D-glucono-1,5-lactone + H2O -> 6-Phospho-D-gluconate + H+ | cytosol | 3.1.1.31 | WP_020513499.1 | -
Phosphogluconate dehydrogenase | 6-Phospho-D-gluconate + Nicotinamide adenine dinucleotide phosphate -> CO2 + Nicotinamide adenine dinucleotide phosphate - reduced + D-Ribulose 5-phosphate | cytosol | 1.1.1.44 | WP_020516546.1 or WP_026206839.1 | -
Ribulose 5-phosphate 3-epimerase | D-Ribulose 5-phosphate <-> D-Xylulose 5-phosphate | cytosol | 5.1.3.1 | WP_020517541.1 | -
Ribose-5-phosphate isomerase | Alpha-D-Ribose 5-phosphate <-> D-Ribulose 5-phosphate | cytosol | 5.3.1.6 | WP_020509639.1 or WP_020512757.1 or WP_020514536.1 | -

Genes: WP_020514929.1, WP_020512453.1, WP_020518287.1, WP_020514479.1, WP_020513501.1, WP_020514081.1, WP_020516546.1, WP_026206839.1, WP_020513499.1, WP_020517541.1, WP_020509639.1, WP_020512757.1, WP_020514536.1, WP_026206121.1, WP_026206122.1, WP_020508987.1, WP_020508988.1, WP_020517168.1